Organism: Homo sapiens

Components:
SFPQ (Splicing factor, proline- and glutamine-rich, UniProt P23246)
NONO (Non-POU domain-containing octamer-binding protein, UniProt Q15233)
ESCO2 (N-acetyltransferase ESCO2, UniProt Q56NI9)
PROSER1 (Proline and serine-rich protein 1, UniProt Q86XN7)
ZNF677 (Zinc finger protein 677, UniProt Q86XU0)
PSPC1 (Paraspeckle component 1, UniProt Q8WXF1)
IFI27L1 (Interferon alpha-inducible protein 27-like protein 1, UniProt Q96BM0)
ORC6 (Origin recognition complex subunit 6, UniProt Q9Y5N6)

hu.MAP: huMAP3_14405.1
Evidence: machine learning method evidence used in automatic assertion (ECO:0008004)

Complex: Predicted complex ESCO2-IFI27L1-NONO-ORC6 and others
Complex Portal accession: CPX-17855